Pathway: Fanconi syndrome pathway
Species: Pan paniscus
Database: Rat Genome Database Pathway Ontology annotations
Description: Condition resulting from genetic defects in the selective or non-selective transport functions of the kidney tubules.
Identifier: PW:0002360
Synonyms: fanconi syndrome pathway
Parent terms: is a inborn error of renal tubular transport pathway
Evidence codes: ISO sequence orthology

Genes annotated directly: ISO from SMPDB (15):
BPGM, ENO1, G6PC1, GALM, GAPDH, GPI, HK2, LOC100995352, PANK1, PFKM, PGAM1, PGAM2, PKLR, SLC2A2, TPI1
